Gluconeogenesis in Clostridium acetobutylicum ATCC 824

Class: Carbohydrate biosynthesis. Proteins placed by automatic annotation (unreviewed entries).

Member: L-serine ammonia-lyase (EC 4.3.1.17). Genes: CA_C0673 (Q97L89)
  L-serine = pyruvate + NH4(+) [RHEA:19169]
Member: pyruvate carboxylase (EC 6.4.1.1). Genes: pykA (CA_C2660, Q97FR7)
  hydrogencarbonate + pyruvate + ATP = oxaloacetate + ADP + phosphate + H(+) [RHEA:20844]
